Monobactam biosynthesis - Thiothrix subterranea
KEGG pathway tsb00261
Organism: Thiothrix subterranea (Prokaryotes > Bacteria > other Gammaproteobacteria > Thiothrix)
Genes are placed on KEGG's reference pathway by orthology. The organism may not use every step.
Class: Metabolism > Biosynthesis of other secondary metabolites

[Reactions]
* L-Aspartate => 4-Phospho-L-aspartate. ATP + L-Aspartate <=> ADP + 4-Phospho-L-aspartate (R00480, EC 2.7.2.4). Catalysed by aspartate kinase: HMY34_02555.
* Sulfate => Adenylyl sulfate. ATP + Sulfate <=> Diphosphate + Adenylyl sulfate (R00529, EC 2.7.7.4). Catalysed by sulfate adenylyltransferase: HMY34_07620, sat (HMY34_11170).
* Pyruvate + L-Aspartate 4-semialdehyde => (2S,4S)-4-Hydroxy-2,3,4,5-tetrahydrodipicolinate. L-Aspartate 4-semialdehyde + Pyruvate <=> (2S,4S)-4-Hydroxy-2,3,4,5-tetrahydrodipicolinate + H2O (R10147, EC 4.3.3.7). Catalysed by 4-hydroxy-tetrahydrodipicolinate synthase: HMY34_14060.
* (2S,4S)-4-Hydroxy-2,3,4,5-tetrahydrodipicolinate => 2,3,4,5-Tetrahydrodipicolinate. 2,3,4,5-Tetrahydrodipicolinate + NAD+ + H2O <=> (2S,4S)-4-Hydroxy-2,3,4,5-tetrahydrodipicolinate + NADH + H+ (R04198, EC 1.17.1.8). Catalysed by 4-hydroxy-tetrahydrodipicolinate reductase: dapB (HMY34_02370).
* (2S,4S)-4-Hydroxy-2,3,4,5-tetrahydrodipicolinate => 2,3,4,5-Tetrahydrodipicolinate. 2,3,4,5-Tetrahydrodipicolinate + NADP+ + H2O <=> (2S,4S)-4-Hydroxy-2,3,4,5-tetrahydrodipicolinate + NADPH + H+ (R04199, EC 1.17.1.8). Catalysed by 4-hydroxy-tetrahydrodipicolinate reductase: dapB.

[Other genes on the map]
* asd (HMY34_08720): aspartate-semialdehyde dehydrogenase [K00133; EC 1.2.1.11]
* HMY34_03895: aspartate-semialdehyde dehydrogenase [K00133; EC 1.2.1.11]
